Valine, leucine and isoleucine degradation - Arcobacter roscoffensis
KEGG pathway aros00280
Organism: Arcobacter roscoffensis (Prokaryotes > Bacteria > Campylobacterota > Arcobacter)
Genes are placed on KEGG's reference pathway by orthology. The organism may not use every step.
Class: Metabolism > Amino acid metabolism

Reactions:
  L-Leucine <=> 4-Methyl-2-oxopentanoate. L-Leucine + 2-Oxoglutarate <=> 4-Methyl-2-oxopentanoate + L-Glutamate (R01090, EC 2.6.1.42). Catalysed by branched-chain amino acid aminotransferase: NJU99_00995.
  Enzyme N6-(dihydrolipoyl)lysine => Enzyme N6-(lipoyl)lysine. Enzyme N6-(dihydrolipoyl)lysine + NAD+ <=> Enzyme N6-(lipoyl)lysine + NADH + H+ (R07618, EC 1.8.1.4). Catalysed by dihydrolipoyl dehydrogenase: lpdA (NJU99_11820).
  (S)-2-Methylbutanoyl-CoA => 2-Methylbut-2-enoyl-CoA. (S)-2-Methylbutanoyl-CoA + Acceptor <=> 2-Methylbut-2-enoyl-CoA + Reduced acceptor (R03172, EC 1.3.8.1). Catalysed by butyryl-CoA dehydrogenase: NJU99_00305.
  2-Methylbut-2-enoyl-CoA => (2S,3S)-3-Hydroxy-2-methylbutanoyl-CoA. (2S,3S)-3-Hydroxy-2-methylbutanoyl-CoA <=> 2-Methylbut-2-enoyl-CoA + H2O (R04204, EC 4.2.1.17). Catalysed by 3-hydroxyacyl-CoA dehydrogenase / enoyl-CoA hydratase / 3-hydroxybutyryl-CoA epimerase: NJU99_06185.
  (2S,3S)-3-Hydroxy-2-methylbutanoyl-CoA <=> 2-Methylacetoacetyl-CoA. (2S,3S)-3-Hydroxy-2-methylbutanoyl-CoA + NAD+ <=> 2-Methylacetoacetyl-CoA + NADH + H+ (R04203, EC 1.1.1.35). Catalysed by 3-hydroxyacyl-CoA dehydrogenase / enoyl-CoA hydratase / 3-hydroxybutyryl-CoA epimerase: NJU99_06185.
  2-Methylacetoacetyl-CoA => Propanoyl-CoA + Acetyl-CoA. Propanoyl-CoA + Acetyl-CoA <=> CoA + 2-Methylacetoacetyl-CoA (R00927, EC 2.3.1.16). Catalysed by acetyl-CoA acyltransferase: NJU99_06190.
  Acetyl-CoA <=> Acetoacetyl-CoA. 2 Acetyl-CoA <=> CoA + Acetoacetyl-CoA (R00238, EC 2.3.1.16, 2.3.1.9). Catalysed by acetyl-CoA C-acetyltransferase: NJU99_06190, NJU99_00355.
  2-Methylpropanoyl-CoA => 2-Methylprop-2-enoyl-CoA. 2-Methylpropanoyl-CoA + Acceptor <=> 2-Methylprop-2-enoyl-CoA + Reduced acceptor (R02661, EC 1.3.8.1). Catalysed by butyryl-CoA dehydrogenase: NJU99_00305.
  2-Methylprop-2-enoyl-CoA => (S)-3-Hydroxyisobutyryl-CoA. 2-Methylprop-2-enoyl-CoA + H2O <=> (S)-3-Hydroxyisobutyryl-CoA (R04224, EC 4.2.1.17). Catalysed by 3-hydroxyacyl-CoA dehydrogenase / enoyl-CoA hydratase / 3-hydroxybutyryl-CoA epimerase: NJU99_06185.
  (S)-3-Hydroxyisobutyrate <=> (S)-Methylmalonate semialdehyde. (S)-3-Hydroxyisobutyrate + NAD+ <=> (S)-Methylmalonate semialdehyde + NADH + H+ (R05066, EC 1.1.1.31). Catalysed by 3-hydroxyisobutyrate dehydrogenase: NJU99_13720.
  3-Methylcrotonyl-CoA <=> 3-Hydroxyisovaleryl-CoA. 3-Hydroxyisovaleryl-CoA <=> 3-Methylcrotonyl-CoA + H2O (R04137, EC 4.2.1.17). Catalysed by 3-hydroxyacyl-CoA dehydrogenase / enoyl-CoA hydratase / 3-hydroxybutyryl-CoA epimerase: NJU99_06185.
  L-Valine <=> 3-Methyl-2-oxobutanoic acid. L-Valine + 2-Oxoglutarate <=> 3-Methyl-2-oxobutanoic acid + L-Glutamate (R01214, EC 2.6.1.42). Catalysed by branched-chain amino acid aminotransferase: NJU99_00995.
  L-Isoleucine <=> (S)-3-Methyl-2-oxopentanoic acid. L-Isoleucine + 2-Oxoglutarate <=> (S)-3-Methyl-2-oxopentanoic acid + L-Glutamate (R02199, EC 2.6.1.42). Catalysed by branched-chain amino acid aminotransferase: NJU99_00995.
  L-3-Aminoisobutanoate <=> (S)-Methylmalonate semialdehyde. L-3-Aminoisobutanoate + 2-Oxoglutarate <=> (S)-Methylmalonate semialdehyde + L-Glutamate (R04188, EC 2.6.1.22). Catalysed by 4-aminobutyrate aminotransferase / (S)-3-amino-2-methylpropionate transaminase / 5-aminovalerate transaminase: gabT (NJU99_10535).
